Pathway: Th1 and Th2 cell differentiation - Cercocebus atys (sooty mangabey)
KEGG pathway caty04658
Organism: Cercocebus atys (sooty mangabey) (Eukaryotes > Animals > Mammals > Primates)
Genes are placed on KEGG's reference pathway by orthology. The organism may not use every step.
Class: Organismal Systems > Immune system

Immunity to different classes of microorganisms is orchestrated by separate lineages of effector T helper (TH)-cells, which differentiate from naive CD4+ precursor cells in response to cues provided by antigen presenting cells (APC) and include T helper type 1 (Th1) and Th2. Th1 cells are characterized by the transcription factor T-bet and signal transducer and activator of transcription (STAT) 4, and the production of IFN-gamma. These cells stimulate strong cell-mediated immune responses, particularly against intracellular pathogens. On the other hand, transcription factors like GATA-3 and STAT6 drive the generation of Th2 cells that produce IL-4, IL-5 and IL-13 and are necessary for inducing the humoral response to combat parasitic helminths (type 2 immunity) and isotype switching to IgG1 and IgE. The balance between Th1/Th2 subsets determines the susceptibility to disease states, where the improper development of Th2 cells can lead to allergy, while an overactive Th1 response can lead to autoimmunity.

## Interactions and regulation (reference wiring, genes placed by orthology)
- Key: -> activation, -| inhibition, => induced expression, =| repressed expression, --- binding, -+- dissociation, ..> indirect effect, -/- lost interaction, ... state change.
- DLL4/DLL3/DLL1 -> NOTCH3
- NOTCH3 -> the complex of MAML3/MAML1/MAML2 + RBPJ/RBPJL; the complex of NFKB1 + RELA
- the complex of NFKB1 + RELA => IFNG
- the complex of MAML3/MAML1/MAML2 + RBPJ/RBPJL => TBX21
- IFNG -> IFNGR1/IFNGR2
- IFNGR1/IFNGR2 -> STAT1
- IFNGR1/IFNGR2 --- JAK1/JAK2
- STAT1 => TBX21; IFNG; IL12RB1/IL12RB2
- IL12A/IL12B -> IL12RB1/IL12RB2
- IL12RB1/IL12RB2 -> STAT4
- IL12RB1/IL12RB2 --- JAK2; TYK2
- STAT4 => TBX21; IFNG; IL12RB1/IL12RB2
- CD4 --- LCK
- LCK -> ZAP70
- ZAP70 -> LAT
- LAT -> PLCG1
- PLCG1 -> D-myo-Inositol 1,4,5-trisphosphate; Diacylglycerol
- Diacylglycerol -> PRKCQ
- PRKCQ -> CHUK/IKBKB/IKBKG (indirect effect)
- CHUK/IKBKB/IKBKG phosphorylates NFKBIB/NFKBIA/NFKBIE
- Calcium cation -> PPP3CA group (PPP3CA, PPP3CC, PPP3CB, PPP3R1, PPP3R2)
- PPP3CA group -> NFATC2/NFATC1/NFATC3 (dephosphorylation)
- NFATC2/NFATC1/NFATC3 => TBX21; IFNG; IL12RB1/IL12RB2; GATA3; IL2RA; IL4R; IL4; IL2; IL5; IL13
- 105574087 [MHC2] group (105574087 [MHC2], 105574103 [MHC2], 105575000 [MHC2], 105575001 [MHC2], 105575002 [MHC2], 105575005 [MHC2], 105575006 [MHC2], 105575013 [MHC2], 105575014 [MHC2], 105575015 [MHC2], 105575603 [MHC2], 105575604 [MHC2], 105575605 [MHC2], 105575607 [MHC2], 105576724 [MHC2], 105576725 [MHC2], 105576726 [MHC2], 105583891 [MHC2], 105585184 [MHC2], 105589122 [MHC2], 105590469 [MHC2], 105593589 [MHC2], 105600305 [MHC2], 105600307 [MHC2]) -> the complex of 105584618 [TRBV]/105584628 [TRBV]/105589715 [TRBV] + 105593887 [TRAV] + CD247
- the complex of 105584618 [TRBV]/105584628 [TRBV]/105589715 [TRBV] + 105593887 [TRAV] + CD247 --- ZAP70
- MAPK1/MAPK3 -> FOS (phosphorylation)
- FOS => TBX21; IFNG; IL12RB1/IL12RB2; GATA3; IL2RA; IL4R; IL4; IL2; IL5; IL13
- NFKB1/RELA -+- NFKBIB/NFKBIA/NFKBIE
- NFKB1/RELA => TBX21; IFNG; IL12RB1/IL12RB2; GATA3; IL2RA; IL4R; IL4; IL2; IL5; IL13
- IL2 -> IL2RA/IL2RB/IL2RG
- IL2RA/IL2RB/IL2RG -> STAT5A/STAT5B
- IL2RA/IL2RB/IL2RG --- JAK1/JAK3
- STAT5A/STAT5B => GATA3; IL2RA; IL4R; IL4; IL2
- MAPK11 group (MAPK11, MAPK12, MAPK13, MAPK14) -> JUN (phosphorylation)
- JUN => TBX21; IFNG; IL12RB1/IL12RB2; GATA3; IL2RA; IL4R; IL4; IL2; IL5; IL13
- MAPK10/MAPK9/MAPK8 -> JUN (phosphorylation)
- IL4 -> IL4R
- IL4R -> STAT6
- IL4R --- JAK1/JAK3
- STAT6 => GATA3; IL2RA; IL4R; IL4; IL2
- GATA3 => GATA3; IL2RA; IL4R; IL4; IL2; IL5; IL13; MAF
- GATA3 -| TBX21
- GATA3 =| IL12RB1/IL12RB2
- TBX21 => IFNG; IL12RB1/IL12RB2
- TBX21 =| GATA3; IL4
- TBX21 --- RUNX3
- JAG1/JAG2 -> NOTCH1/NOTCH2
- NOTCH1/NOTCH2 -> the complex of MAML3/MAML1/MAML2 + RBPJ/RBPJL
- the complex of MAML3/MAML1/MAML2 + RBPJ/RBPJL => GATA3; IL4
- MAF => IL2RA; IL4R; IL4

## Genes
- PLCG1 (105588401): 1-phosphatidylinositol 4,5-bisphosphate phosphodiesterase gamma-1 isoform X1 [K01116; EC 3.1.4.11]
- NFKB1 (105571369): nuclear factor NF-kappa-B p105 subunit isoform X1 [K02580]
- NFKBIB (105594400): NF-kappa-B inhibitor beta isoform X1 [K02581]
- NOTCH1 (105580660): Notch 1 [K02599]
- PPP3CA (105571365): serine/threonine-protein phosphatase 2B catalytic subunit alpha isoform isoform X1 [K04348; EC 3.1.3.16]
- PPP3CC (105579229): serine/threonine-protein phosphatase 2B catalytic subunit gamma isoform isoform X1 [K04348; EC 3.1.3.16]
- PPP3CB (105597329): serine/threonine-protein phosphatase 2B catalytic subunit beta isoform isoform X1 [K04348; EC 3.1.3.16]
- MAPK1 (105598233): mitogen-activated protein kinase 1 [K04371; EC 2.7.11.24]
- MAPK3 (105598850): mitogen-activated protein kinase 3 [K04371; EC 2.7.11.24]
- FOS (105590868): proto-oncogene c-Fos [K04379]
- MAPK10 (105576775): mitogen-activated protein kinase 10 isoform X1 [K04440; EC 2.7.11.24]
- MAPK9 (105590417): mitogen-activated protein kinase 9 isoform X1 [K04440; EC 2.7.11.24]
- MAPK8 (105591436): mitogen-activated protein kinase 8 isoform X1 [K04440; EC 2.7.11.24]
- MAPK11 (105586882): mitogen-activated protein kinase 11 [K04441; EC 2.7.11.24]
- MAPK12 (105586884): mitogen-activated protein kinase 12 isoform X1 [K04441; EC 2.7.11.24]
- MAPK13 (105592690): mitogen-activated protein kinase 13 isoform X1 [K04441; EC 2.7.11.24]
- MAPK14 (105592727): mitogen-activated protein kinase 14 isoform X1 [K04441; EC 2.7.11.24]
- NFATC1 (105596502): nuclear factor of activated T-cells, cytoplasmic 1 isoform X1 [K04446]
- JAK2 (105584100): tyrosine-protein kinase JAK2 isoform X1 [K04447; EC 2.7.10.2]
- JUN (105595973): transcription factor AP-1 [K04448]
- CHUK (105581830): inhibitor of nuclear factor kappa-B kinase subunit alpha isoform X1 [K04467; EC 2.7.11.10]
- IFNG (105600509): interferon gamma [K04687]
- NFKBIA (105589068): NF-kappa-B inhibitor alpha [K04734]
- RELA (105577432): transcription factor p65 isoform X1 [K04735]
- IL12RB1 (105601688): interleukin-12 receptor subunit beta-1 isoform X1 [K05063]
- IL12RB2 (105596063): interleukin-12 receptor subunit beta-2 [K05064]
- IL2RA (105597428): interleukin-2 receptor subunit alpha isoform X1 [K05068]
- IL2RB (105575817): interleukin-2 receptor subunit beta isoform X1 [K05069]
- IL2RG (105586122): cytokine receptor common subunit gamma [K05070]
- IL4R (105598447): interleukin-4 receptor subunit alpha [K05071]
- IFNGR1 (105600393): interferon gamma receptor 1 isoform X1 [K05132]
- IFNGR2 (105575379): interferon gamma receptor 2 [K05133]
- IL12A (105598171): interleukin-12 subunit alpha [K05406]
- IL12B (105581574): interleukin-12 subunit beta [K05425]
- IL5 (105599744): interleukin-5 isoform X1 [K05428]
- IL2 (105595801): interleukin-2 [K05429]
- IL4 (105599747): interleukin-4 [K05430]
- IL13 (105599745): interleukin-13 [K05435]
- LCK (105594825): tyrosine-protein kinase Lck isoform X1 [K05856; EC 2.7.10.2]
- NFKBIE (105591016): LOW QUALITY PROTEIN: NF-kappa-B inhibitor epsilon [K05872]
- DLL4 (105574186): delta [K06051]
- DLL3 (105594001): delta [K06051]
- DLL1 (105597512): delta [K06051]
- JAG1 (105582081): protein jagged-1 isoform X1 [K06052]
- RBPJ (105578977): recombining binding protein suppressor of hairless [K06053]
- RBPJL (105588465): recombining binding protein suppressor of hairless [K06053]
- MAML3 (105580793): mastermind [K06061]
- MAML1 (105590408): mastermind [K06061]
- MAML2 (105591381): mastermind [K06061]
- PPP3R1 (105576501): calcineurin subunit B type 1 isoform X1 [K06268]
- PPP3R2 (105593014): calcineurin subunit B type 2 [K06268]
- CD3D (105582471): T-cell surface glycoprotein CD3 delta chain isoform X1 [K06450]
- CD3E (105582468): T-cell surface glycoprotein CD3 epsilon chain isoform X1 [K06451]
- CD3G (105582472): T-cell surface glycoprotein CD3 gamma chain isoform X1 [K06452]
- CD247 (105600200): T-cell surface glycoprotein CD3 zeta chain isoform X1 [K06453]
- CD4 (105583039): T-cell surface glycoprotein CD4 [K06454]
- 105574087: MHC class II antigen [K06752]
- 105574103: MHC class II antigen [K06752]
- 105575000: MHC class II antigen [K06752]
- 105575001: MHC class II antigen [K06752]
- 105575002: MHC class II antigen [K06752]
- 105575005: MHC class II antigen [K06752]
- 105575006: MHC class II antigen [K06752]
- 105575013: MHC class II antigen [K06752]
- 105575014: MHC class II antigen [K06752]
- 105575015: MHC class II antigen [K06752]
- 105575603: MHC class II antigen [K06752]
- 105575604: MHC class II antigen [K06752]
- 105575605: MHC class II antigen [K06752]
- 105575607: MHC class II antigen [K06752]
- 105576724: MHC class II antigen [K06752]
- 105576725: MHC class II antigen [K06752]
- 105576726: MHC class II antigen [K06752]
- 105583891: MHC class II antigen [K06752]
- 105585184: MHC class II antigen [K06752]
- 105589122: MHC class II antigen [K06752]
- 105590469: MHC class II antigen [K06752]
- 105593589: MHC class II antigen [K06752]
- 105600305: MHC class II antigen [K06752]
- 105600307: MHC class II antigen [K06752]
- IKBKB (105595759): inhibitor of nuclear factor kappa-B kinase subunit beta isoform X1 [K07209; EC 2.7.11.10]
- IKBKG (105573773): NF-kappa-B essential modulator isoform X1 [K07210]
- ZAP70 (105583698): tyrosine-protein kinase ZAP-70 [K07360; EC 2.7.10.2]
- LAT (105598543): linker for activation of T-cells family member 1 isoform X1 [K07362]
- MAF (105600102): transcription factor Maf [K09035]
- RUNX3 (105594972): runt-related transcription factor 3 [K09279]
- TBX21 (105579511): T-box protein 21 [K10166]
- 105593887: T cell receptor alpha chain V region [K10784]
- 105584618: T-cell receptor beta chain V region [K10785]
- 105584628: T-cell receptor beta chain V region [K10785]
- 105589715: T-cell receptor beta chain V region [K10785]
- JAK1 (105595926): tyrosine-protein kinase JAK1 [K11217; EC 2.7.10.2]
- JAK3 (105601679): tyrosine-protein kinase JAK3 isoform X1 [K11218; EC 2.7.10.2]
- TYK2 (105571283): non-receptor tyrosine-protein kinase TYK2 [K11219; EC 2.7.10.2]
- STAT1 (105579958): signal transducer and activator of transcription 1-alpha/beta [K11220]
- STAT4 (105580191): signal transducer and activator of transcription 4 [K11222]
- STAT5A (105579667): signal transducer and activator of transcription 5A [K11223]
- STAT5B (105579668): signal transducer and activator of transcription 5B isoform X1 [K11224]
- STAT6 (105587270): signal transducer and activator of transcription 6 isoform X1 [K11225]
- NFATC2 (105585377): nuclear factor of activated T-cells, cytoplasmic 2 isoform X1 [K17332]
- NFATC3 (105583982): LOW QUALITY PROTEIN: nuclear factor of activated T-cells, cytoplasmic 3 [K17333]
- GATA3 (105597475): GATA-binding protein 3 [K17895]
- PRKCQ (105597419): protein kinase C theta type isoform X1 [K18052; EC 2.7.11.13]
- NOTCH2 (105599573): Notch 2 [K20994]
- NOTCH3 (105601606): Notch 3 [K20995]
- JAG2 (105596778): jagged-2 [K21635]
